Regulon: 676751122 targets
Species: Sisymbrium irio
Database: PlantRegMap
Method: promoter scan with the factor's binding motif, no further support

Genes with the motif in their promoter (2114):
676763876, 676702758, 676715092, 676730006, 676709322, 676719952, 676769258, 676699824, 676700152, 676721520, 676780852, 676757722, 676718730, 676788766, 676714722, 676770466, 676772194, 676717520, 676705154, 676734508, 676777310, 676724456, 676786558, 676787768, 676699634,
676724740, 676735048, 676745244, 676778094, 676695850, 676749462, 676775756, 676761328, 676704670, 676772582, 676696820, 676700302, 676740226, 676706984, 676700478, 676700968, 676762582, 676699978, 676697406, 676704824, 676695858, 676792710, 676778010, 676719980, 676784882,
676776404, 676785556, 676715736, 676781874, 676697606, 676789692, 676709442, 676766352, 676777544, 676759194, 676742528, 676696622, 676702790, 676790402, 676738134, 676775720, 676766522, 676747740, 676740512, 676702696, 676739042, 676791298, 676719322, 676705112, 676742668,
676705526, 676697284, 676793604, 676731958, 676710154, 676735036, 676709618, 676733556, 676695488, 676695380, 676707262, 676789618, 676776878, 676699542, 676717808, 676756048, 676723936, 676770516, 676769426, 676767148, 676727876, 676695852, 676757348, 676783368, 676775506,
676697220, 676700824, 676718258, 676793568, 676704836, 676730426, 676695584, 676723628, 676758528, 676732988, 676793336, 676751884, 676768682, 676791354, 676776964, 676702488, 676697834, 676765306, 676748238, 676698014, 676789706, 676701194, 676761926, 676766228, 676794278,
676702252, 676782612, 676792842, 676712776, 676779090, 676767748, 676725662, 676756460, 676702822, 676759254, 676758936, 676749952, 676745446, 676696048, 676707630, 676699158, 676720480, 676729292, 676742952, 676696226, 676701336, 676707404, 676758790, 676740280, 676768732,
676773484, 676696046, 676738910, 676714178, 676734998, 676740956, 676703198, 676719796, 676751750, 676765200, 676738656, 676755004, 676705060, 676710192, 676767022, 676705898, 676696862, 676731982, 676768452, 676763290, 676784250, 676713640, 676761678, 676760180, 676771260,
676724058, 676723236, 676752970, 676780382, 676709216, 676790036, 676731698, 676749640, 676756060, 676784822, 676758756, 676745838, 676772136, 676760742, 676739346, 676772946, 676695262, 676760794, 676702022, 676711430, 676725104, 676774208, 676794600, 676706568, 676721430,
676696962, 676695698, 676706998, 676746202, 676730374, 676732108, 676787756, 676784900, 676695156, 676755846, 676756590, 676712524, 676782952, 676749774, 676789366, 676778844, 676700294, 676765276, 676764310, 676750366, 676715244, 676707268, 676793512, 676771778, 676696312,
676768768, 676777298, 676736378, 676695422, 676731744, 676734662, 676767628, 676707696, 676771164, 676700900, 676743176, 676779810, 676695234, 676757906, 676697160, 676701766, 676754400, 676699272, 676706370, 676759160, 676725300, 676745518, 676705890, 676712056, 676751226,
676695538, 676745272, 676792080, 676748258, 676704818, 676779650, 676695212, 676730686, 676737504, 676735024, 676793168, 676776388, 676695886, 676783500, 676737622, 676703656, 676782600, 676787554, 676716294, 676772810, 676733790, 676761384, 676720992, 676794082, 676718990,
676704484, 676786292, 676731268, 676760898, 676789332, 676705258, 676779454, 676696746, 676749226, 676717182, 676698982, 676761104, 676720930, 676743706, 676783416, 676721502, 676768510, 676696292, 676745702, 676719224, 676770404, 676762216, 676749300, 676716392, 676699934,
676764060, 676726902, 676780186, 676767216, 676782918, 676775744, 676739056, 676732492, 676752176, 676705108, 676696034, 676779696, 676696488, 676770124, 676776704, 676773056, 676782648, 676770874, 676696356, 676791558, 676735124, 676747914, 676747388, 676786046, 676722884,
676763320, 676740624, 676783620, 676705928, 676725938, 676718912, 676739112, 676699464, 676761494, 676711272, 676717922, 676739190, 676733222, 676773618, 676775892, 676749068, 676745698, 676790808, 676760838, 676699882, 676713688, 676785780, 676792532, 676751574, 676728888,
676704070, 676706578, 676749142, 676724920, 676786638, 676725892, 676752844, 676723504, 676758090, 676727926, 676712506, 676697272, 676722544, 676702814, 676763048, 676764114, 676767792, 676741970, 676709590, 676703040, 676790810, 676698122, 676725026, 676771090, 676723732,
676791394, 676792764, 676712034, 676759682, 676779058, 676794814, 676740986, 676742152, 676697934, 676712956, 676760850, 676722302, 676696434, 676727602, 676758254, 676745618, 676730700, 676728664, 676696480, 676725306, 676731038, 676769630, 676788202, 676770684, 676769562,
676763482, 676704602, 676751624, 676788416, 676734248, 676781124, 676717024, 676765254, 676697622, 676696448, 676790544, 676707316, 676747240, 676737114, 676695486, 676776032, 676754462, 676782462, 676782520, 676784004, 676770802, 676753132, 676749280, 676793200, 676777568,
676749658, 676733460, 676744312, 676768308, 676700594, 676697994, 676704846, 676773338, 676724298, 676725042, 676762208, 676771664, 676725240, 676783728, 676715114, 676708422, 676724522, 676785528, 676719452, 676707502, 676707132, 676793698, 676730552, 676723746, 676789794,
676708730, 676735250, 676749714, 676710264, 676728218, 676783212, 676761248, 676695640, 676740120, 676705096, 676765784, 676740636, 676748324, 676759462, 676767268, 676774860, 676783340, 676787722, 676757976, 676746784, 676794852, 676742486, 676788248, 676777626, 676735346,
676699430, 676771184, 676719770, 676745224, 676739608, 676772924, 676778150, 676763202, 676740890, 676786336, 676698766, 676767190, 676700530, 676788174, 676706924, 676760468, 676739248, 676726264, 676709386, 676756092, 676706316, 676698954, 676780058, 676786338, 676793706,
676780474, 676716822, 676731058, 676745758, 676788252, 676699128, 676705150, 676782858, 676760508, 676710836, 676703210, 676751368, 676717570, 676750374, 676765854, 676754892, 676751694, 676736638, 676787316, 676750218, 676779680, 676695416, 676708710, 676740182, 676777828,
676772830, 676741358, 676708076, 676740726, 676699304, 676767132, 676794616, 676748492, 676710848, 676730008, 676728876, 676755218, 676695332, 676703840, 676745016, 676761472, 676767678, 676750828, 676778300, 676731016, 676707710, 676769560, 676711898, 676793994, 676704626,
676715530, 676764748, 676758958, 676794658, 676769056, 676743652, 676732506, 676773730, 676779416, 676778822, 676782186, 676769820, 676714416, 676784670, 676786118, 676771228, 676738528, 676748564, 676783218, 676718138, 676784020, 676741860, 676704588, 676700180, 676735640,
676774576, 676789538, 676762132, 676773086, 676709154, 676758900, 676757642, 676724424, 676703844, 676793620, 676714392, 676695960, 676730182, 676697540, 676712896, 676762790, 676712164, 676712288, 676744268, 676729320, 676723422, 676702746, 676720318, 676790084, 676762238,
676745052, 676723238, 676728240, 676712858, 676705486, 676741134, 676751576, 676782650, 676702390, 676793888, 676794076, 676702478, 676763146, 676746906, 676725816, 676707076, 676757946, 676786086, 676778026, 676744378, 676740840, 676769818, 676774864, 676784928, 676739134,
676776206, 676761630, 676699276, 676766102, 676706036, 676741894, 676779208, 676752252, 676768290, 676707674, 676791838, 676766070, 676793106, 676732660, 676760550, 676766622, 676724996, 676703490, 676707352, 676727336, 676711328, 676731578, 676708850, 676700436, 676704750,
676768850, 676773544, 676698184, 676711574, 676700100, 676695898, 676703846, 676695794, 676704004, 676789696, 676728950, 676710258, 676751698, 676731012, 676782656, 676699374, 676785916, 676735420, 676774060, 676766226, 676765088, 676714738, 676785650, 676764556, 676728220,
676735194, 676706184, 676717102, 676711854, 676727168, 676703566, 676775504, 676709554, 676720280, 676792394, 676743582, 676730504, 676699898, 676763608, 676728052, 676717804, 676738650, 676763834, 676720130, 676793918, 676707966, 676731674, 676724414, 676773492, 676783660,
676785480, 676789900, 676792372, 676707498, 676759388, 676784862, 676774574, 676710158, 676738558, 676735380, 676727218, 676706890, 676725560, 676725880, 676780546, 676787126, 676775054, 676713548, 676778172, 676731992, 676737280, 676702128, 676698258, 676766702, 676767974,
676762364, 676722840, 676705422, 676696224, 676775508, 676779272, 676743050, 676776440, 676749572, 676697916, 676724028, 676779594, 676747026, 676794126, 676794710, 676707580, 676704100, 676774506, 676743080, 676765760, 676765290, 676704648, 676696282, 676703294, 676768680,
676785798, 676709326, 676775080, 676784272, 676698234, 676773976, 676711570, 676768916, 676734660, 676794682, 676770236, 676707536, 676725580, 676695978, 676776286, 676710834, 676763572, 676737438, 676696396, 676728396, 676776872, 676775688, 676752764, 676779242, 676741964,
676764724, 676732140, 676721596, 676700188, 676738628, 676721718, 676701130, 676745974, 676757428, 676793562, 676715556, 676736806, 676697476, 676774232, 676742476, 676725882, 676745112, 676744064, 676759456, 676782120, 676739648, 676786300, 676794546, 676790312, 676722700,
676781216, 676768456, 676735050, 676755326, 676726354, 676711942, 676725782, 676710210, 676773632, 676697772, 676705212, 676773300, 676787806, 676771740, 676741650, 676766072, 676737308, 676696630, 676757488, 676732400, 676770668, 676697958, 676727420, 676740066, 676762042,
676782658, 676706048, 676710216, 676767314, 676779456, 676782440, 676751708, 676792632, 676703898, 676756974, 676731742, 676741600, 676788366, 676719314, 676782584, 676783220, 676767624, 676707752, 676709894, 676695210, 676771062, 676790668, 676710882, 676715720, 676792114,
676711572, 676704516, 676787520, 676763698, 676707014, 676766564, 676741926, 676780982, 676771972, 676702456, 676700500, 676767896, 676744016, 676749686, 676732020, 676767782, 676735300, 676778654, 676699394, 676748918, 676696038, 676755578, 676728402, 676781336, 676726246,
676743102, 676786586, 676697534, 676708188, 676697274, 676732776, 676762820, 676707726, 676704332, 676760634, 676704386, 676793552, 676699836, 676713948, 676715944, 676716394, 676711906, 676742400, 676766952, 676730438, 676783342, 676717594, 676778758, 676695692, 676730880,
676719848, 676736060, 676716544, 676743942, 676729984, 676737002, 676707508, 676729560, 676754618, 676763832, 676701702, 676738372, 676789608, 676743752, 676738638, 676775502, 676705598, 676725228, 676737934, 676729110, 676717480, 676712598, 676786120, 676746200, 676740820,
676705628, 676766532, 676700522, 676714076, 676699422, 676766520, 676705618, 676742182, 676767142, 676786434, 676771808, 676706770, 676785482, 676714848, 676750222, 676725910, 676754634, 676769604, 676765294, 676794356, 676697194, 676697478, 676788302, 676752782, 676765616,
676771514, 676786394, 676741204, 676758630, 676704322, 676736044, 676748504, 676700672, 676787954, 676748358, 676757606, 676752654, 676716820, 676730422, 676701620, 676735524, 676707864, 676696128, 676708384, 676784674, 676737644, 676782970, 676770448, 676766568, 676716634,
676753830, 676764244, 676733062, 676744008, 676711286, 676744836, 676791896, 676777586, 676747808, 676711062, 676704868, 676766472, 676767890, 676788948, 676745860, 676792784, 676732284, 676773084, 676739510, 676786298, 676705760, 676780820, 676725660, 676769690, 676766516,
676706162, 676747494, 676703248, 676706318, 676783190, 676734452, 676777724, 676724154, 676787822, 676712186, 676751816, 676776550, 676716960, 676725526, 676700850, 676754144, 676778850, 676758612, 676769638, 676778312, 676698038, 676702326, 676793526, 676728916, 676759062,
676696338, 676712470, 676696258, 676761894, 676750874, 676789962, 676776498, 676710312, 676734972, 676767406, 676698334, 676747560, 676711480, 676736726, 676730430, 676784990, 676755722, 676706398, 676716602, 676775800, 676697258, 676731996, 676723066, 676762104, 676770686,
676716192, 676788178, 676766640, 676747646, 676760476, 676791938, 676765996, 676733914, 676785086, 676789348, 676713490, 676705324, 676728148, 676724304, 676712984, 676749958, 676775994, 676695798, 676716826, 676771138, 676717508, 676727466, 676722588, 676739828, 676755896,
676722712, 676709986, 676795044, 676715610, 676761864, 676717534, 676771096, 676768912, 676703822, 676695972, 676745266, 676727956, 676778376, 676697396, 676743344, 676708120, 676750216, 676794908, 676753000, 676781972, 676757656, 676732664, 676726434, 676758286, 676723184,
676725494, 676716442, 676708946, 676758312, 676704452, 676723122, 676717122, 676748046, 676709576, 676747132, 676695888, 676772126, 676695768, 676697124, 676770312, 676706612, 676746740, 676698522, 676738890, 676697688, 676729508, 676721692, 676782206, 676727606, 676748282,
676704850, 676761168, 676749574, 676746224, 676761902, 676698076, 676705786, 676734196, 676701988, 676703252, 676748658, 676771682, 676742160, 676771034, 676696132, 676712518, 676782754, 676707770, 676709560, 676749448, 676753072, 676750346, 676779674, 676737310, 676724984,
676761102, 676756430, 676762508, 676752888, 676760134, 676699796, 676748798, 676734570, 676776198, 676762416, 676790784, 676775214, 676756194, 676779036, 676755842, 676789838, 676750102, 676771690, 676706614, 676731902, 676712018, 676765096, 676790176, 676732600, 676723242,
676789504, 676724156, 676760842, 676714484, 676794684, 676729720, 676749480, 676765456, 676789062, 676740274, 676704124, 676735674, 676789858, 676707342, 676754128, 676774022, 676769776, 676695402, 676701406, 676708172, 676746194, 676711110, 676771702, 676700312, 676735912,
676735680, 676772172, 676759630, 676754636, 676718994, 676769948, 676785584, 676699058, 676757974, 676696322, 676735746, 676776294, 676784154, 676701706, 676706112, 676763542, 676720866, 676707732, 676721978, 676720152, 676778824, 676720168, 676786250, 676737566, 676767288,
676785076, 676713556, 676735758, 676715068, 676706822, 676702540, 676757794, 676707902, 676771738, 676698748, 676703374, 676740784, 676764766, 676745672, 676794490, 676785924, 676725804, 676708628, 676787540, 676709390, 676734868, 676776292, 676744058, 676742464, 676709750,
676740520, 676719482, 676738834, 676705918, 676751180, 676721448, 676738278, 676744516, 676710506, 676728854, 676699224, 676734066, 676735322, 676730656, 676708520, 676767626, 676720308, 676767772, 676794420, 676740906, 676764848, 676764694, 676755844, 676782244, 676736782,
676696520, 676747060, 676735454, 676698476, 676782436, 676707114, 676711344, 676778866, 676754112, 676714838, 676701150, 676712008, 676729168, 676710124, 676748922, 676709010, 676766430, 676729956, 676782016, 676767704, 676726302, 676771644, 676706340, 676696824, 676749362,
676732812, 676695374, 676745670, 676763694, 676705098, 676713128, 676706332, 676707074, 676793602, 676696148, 676698104, 676697068, 676706264, 676707766, 676715968, 676712344, 676698042, 676779698, 676707876, 676700650, 676785786, 676752842, 676698622, 676753288, 676760744,
676718988, 676719122, 676774500, 676746852, 676707562, 676762312, 676732928, 676699060, 676737830, 676706450, 676790738, 676747258, 676750876, 676718714, 676767956, 676756804, 676738912, 676701920, 676731424, 676772048, 676745600, 676732392, 676696918, 676695968, 676695424,
676772300, 676794488, 676756668, 676766428, 676757380, 676772500, 676702668, 676761376, 676785952, 676704540, 676707362, 676767948, 676782494, 676792390, 676771536, 676755916, 676695250, 676696978, 676706580, 676769632, 676758986, 676717990, 676783158, 676713494, 676749966,
676711016, 676765882, 676741722, 676696302, 676732100, 676777660, 676736990, 676747636, 676770918, 676715812, 676780292, 676699122, 676742090, 676769378, 676695664, 676705152, 676719508, 676766750, 676790862, 676695758, 676715528, 676783316, 676712254, 676770512, 676735866,
676696928, 676738940, 676724880, 676734284, 676727720, 676776066, 676729334, 676695318, 676718950, 676706492, 676756976, 676751978, 676702416, 676774178, 676703012, 676757492, 676744968, 676768622, 676772474, 676757464, 676773060, 676722972, 676780560, 676730586, 676742520,
676733558, 676732064, 676725126, 676774672, 676777486, 676788538, 676705430, 676757192, 676777558, 676753412, 676775044, 676710170, 676770538, 676719638, 676749248, 676710832, 676700466, 676736306, 676786906, 676728306, 676706226, 676718400, 676755572, 676777392, 676757932,
676760398, 676709532, 676765082, 676703842, 676786398, 676767806, 676720262, 676724254, 676790874, 676788690, 676704040, 676792048, 676699220, 676776818, 676748214, 676754742, 676702440, 676739014, 676781748, 676709504, 676764312, 676749988, 676711614, 676696680, 676755440,
676733358, 676792144, 676733972, 676791530, 676702884, 676696060, 676738980, 676738560, 676717626, 676723600, 676701160, 676733934, 676754146, 676759998, 676712526, 676746790, 676746204, 676712680, 676701124, 676752920, 676764154, 676726704, 676713226, 676725788, 676727550,
676785258, 676699652, 676737646, 676695844, 676757370, 676717614, 676697802, 676695654, 676740946, 676706126, 676730342, 676735802, 676707642, 676725342, 676776024, 676733262, 676755502, 676794826, 676716624, 676753456, 676702232, 676737636, 676719740, 676762796, 676730968,
676722714, 676738418, 676777452, 676732748, 676702584, 676787400, 676750896, 676724664, 676718652, 676758722, 676715000, 676707320, 676760564, 676705572, 676789276, 676707118, 676747062, 676695924, 676754632, 676727954, 676766650, 676722702, 676695806, 676752754, 676696358,
676769676, 676736898, 676738632, 676760270, 676702566, 676701540, 676731474, 676760682, 676780518, 676772640, 676748524, 676704694, 676778148, 676787614, 676711682, 676788060, 676730174, 676781026, 676785852, 676769284, 676735398, 676762366, 676760444, 676778258, 676772184,
676754016, 676709706, 676702040, 676706336, 676744946, 676757768, 676732628, 676723650, 676702694, 676756944, 676697890, 676702498, 676702344, 676782904, 676713512, 676734942, 676777702, 676743440, 676779194, 676710758, 676699300, 676792694, 676723804, 676719380, 676718870,
676749630, 676758732, 676713616, 676706106, 676710344, 676707700, 676770274, 676697804, 676793704, 676702570, 676724250, 676724534, 676757054, 676748532, 676752372, 676772612, 676789094, 676786168, 676713010, 676699820, 676768214, 676785194, 676732044, 676756504, 676696632,
676787746, 676747728, 676777470, 676772874, 676753942, 676739626, 676702764, 676772562, 676793986, 676704342, 676716116, 676721492, 676745856, 676748346, 676728168, 676705666, 676782846, 676791516, 676709324, 676793708, 676696572, 676768112, 676741978, 676762870, 676778736,
676794246, 676748898, 676719488, 676706244, 676711560, 676778240, 676724256, 676732808, 676793640, 676695966, 676700202, 676696140, 676794118, 676790336, 676743168, 676770822, 676716380, 676737574, 676787230, 676768078, 676772176, 676785354, 676724830, 676738716, 676746934,
676763152, 676781834, 676715752, 676722310, 676735336, 676747246, 676723924, 676717488, 676749302, 676742526, 676709874, 676700538, 676699320, 676768674, 676711744, 676776356, 676740146, 676747862, 676696570, 676781020, 676750466, 676782306, 676697414, 676749340, 676759592,
676725884, 676753888, 676785922, 676696938, 676773770, 676730318, 676770102, 676703808, 676709370, 676778620, 676730602, 676753040, 676749066, 676792326, 676783662, 676712824, 676713926, 676730698, 676717478, 676747590, 676794770, 676707924, 676778198, 676790708, 676707008,
676791662, 676749026, 676715280, 676794534, 676696576, 676731896, 676782390, 676774942, 676729784, 676701198, 676714142, 676782370, 676758588, 676738982, 676738512, 676696244, 676786330, 676763798, 676742728, 676753330, 676695196, 676793720, 676756754, 676750996, 676782250,
676695728, 676754852, 676748360, 676724612, 676722422, 676746528, 676710126, 676769942, 676737050, 676729218, 676701622, 676731880, 676731900, 676727908, 676721040, 676747268, 676783268, 676738998, 676744092, 676754912, 676748178, 676707668, 676773578, 676771954, 676761646,
676727826, 676788386, 676698350, 676782934, 676748182, 676794650, 676706482, 676739820, 676721500, 676787992, 676791584, 676761544, 676732186, 676708380, 676728332, 676749450, 676700034, 676695934, 676773044, 676731676, 676766502, 676730944, 676771520, 676696698, 676794128,
676719846, 676751390, 676736622, 676722474, 676781526, 676743488, 676738182, 676695746, 676748464, 676716050, 676765888, 676735608, 676765592, 676740204, 676773482, 676708006, 676733514, 676738020, 676777856, 676756230, 676696124, 676715704, 676786022, 676773824, 676730452,
676719730, 676701894, 676767046, 676768200, 676774478, 676763018, 676701484, 676787608, 676710214, 676715066, 676731162, 676720506, 676724406, 676785168, 676726572, 676770970, 676778480, 676713444, 676695376, 676719466, 676736436, 676732502, 676752248, 676742506, 676779124,
676696718, 676751484, 676760500, 676714530, 676747638, 676714704, 676772564, 676767758, 676772366, 676719368, 676779514, 676734840, 676736024, 676774520, 676777318, 676757652, 676776456, 676720016, 676741374, 676717978, 676719914, 676772124, 676754028, 676767834, 676771770,
676703740, 676776408, 676768354, 676748986, 676784068, 676716744, 676713320, 676757566, 676747312, 676743992, 676766736, 676707112, 676730774, 676734450, 676727950, 676750256, 676719506, 676765662, 676698470, 676762206, 676794728, 676742466, 676747924, 676696210, 676769080,
676746886, 676698024, 676788548, 676701678, 676763528, 676772804, 676731882, 676742968, 676760504, 676754142, 676768156, 676782044, 676749742, 676700780, 676754890, 676703764, 676760172, 676789492, 676755630, 676770838, 676708716, 676740032, 676699580, 676776280, 676770894,
676765484, 676699496, 676748086, 676791722, 676700740, 676722330, 676762146, 676738850, 676717658, 676754454, 676741952, 676732978, 676789490, 676732336, 676765270, 676706252, 676717166, 676717474, 676780950, 676772158, 676706174, 676721562, 676754372, 676703212, 676701392,
676725380, 676775984, 676720100, 676735088, 676764414, 676767976, 676717076, 676766004, 676702032, 676791066, 676724732, 676769536, 676763654, 676773580, 676705832, 676742990, 676707946, 676771960, 676785412, 676756640, 676765488, 676767378, 676786534, 676785160, 676775820,
676778056, 676707408, 676771018, 676778708, 676732058, 676697020, 676697332, 676727020, 676782578, 676699804, 676789070, 676778328, 676768776, 676739830, 676716250, 676744990, 676790768, 676765574, 676696252, 676762150, 676741976, 676771320, 676775416, 676733410, 676741186,
676698448, 676765202, 676774108, 676750590, 676789172, 676706456, 676753690, 676739524, 676736302, 676760602, 676723452, 676753926, 676717226, 676696052, 676758264, 676777806, 676770566, 676751396, 676793132, 676782488, 676782552, 676746908, 676767160, 676769878, 676744520,
676747624, 676762142, 676782062, 676700770, 676746284, 676755726, 676721574, 676737118, 676695932, 676749042, 676741044, 676716832, 676717028, 676717364, 676728312, 676772750, 676787148, 676725508, 676781884, 676723730, 676715240, 676789816, 676758174, 676701656, 676760230,
676766772, 676785682, 676789688, 676714012, 676707958, 676747832, 676721044, 676715230, 676764238, 676781290, 676703030, 676747938, 676793652, 676706726, 676727828, 676715516, 676730254, 676719130, 676790094, 676718294, 676788012, 676765510, 676723660, 676793058, 676728164,
676788020, 676730716, 676729582, 676707822, 676704712, 676715436, 676735748, 676738836, 676744724, 676729824, 676765910, 676756324, 676771418, 676705202, 676764282, 676763374, 676761622, 676704570, 676720330, 676775366, 676729916, 676766180, 676787092, 676696484, 676788348,
676701534, 676696144, 676777006, 676793418, 676794144, 676713420, 676726650, 676778634, 676754312, 676696544, 676766600, 676746654, 676783550, 676770522
